One subsystem of SRR22360817_bin.1 (ParkinsonLab/Chicken_microbiome), a genome-scale metabolic model of Candidatus Caccopulliclostridium gallistercoris: 4 reactions and 3 genes.
The model file names no subsystems; reactions are grouped by the subsystem or pathway that their identifiers have in BiGG, VMH, KEGG or MetaCyc, so a group may be only a fragment of its pathway.

reaction | equation | compartment | EC | gene rule | PMID
ATP:acetate phosphotransferase | ATP + Acetate <-> ADP + Acetylphosphate | cytosol | 2.7.2.1 | k141_28865_3504_4694 | -
5,10-methylenetetrahydrofolate:NADP+ oxidoreductase | NADP + 5-10-Methylenetetrahydrofolate <-> NADPH + 5-10-Methenyltetrahydrofolate | cytosol | 1.5.1.5 | k141_102246_10994_11779 | -
5,10-Methenyltetrahydrofolate 5-hydrolase(decyclizing) | H2O + 5-10-Methenyltetrahydrofolate <-> H+ + 10-Formyltetrahydrofolate | cytosol | 3.5.4.9 | k141_102246_10994_11779 | -
pyruvate ferredoxin oxidoreductase | H+ + Acetyl-CoA + CO2 + 2 Reducedferredoxin <-> Pyruvate + CoA + 2 Oxidizedferredoxin | cytosol | 1.2.7.1 | k141_109513_2681_3 | -

Genes: k141_28865_3504_4694, k141_102246_10994_11779, k141_109513_2681_3

Subsystem: reductive glycine pathway of autotrophic CO2 fixation